L-methionine biosynthesis via de novo pathway in Candidatus Moranella endobia PCIT

Class: Amino-acid biosynthesis. Proteins placed by automatic annotation (unreviewed entries).

Sub-pathway: L-homoserine from L-aspartate
Step 2 of 3: aspartate-semialdehyde dehydrogenase (EC 1.2.1.11). Genes: asd (MEPCIT_180, F7XXK6)
  L-aspartate 4-semialdehyde + phosphate + NADP(+) = 4-phospho-L-aspartate + NADPH + H(+) [RHEA:24284]
